UDP-N-acetyl-alpha-D-glucosamine biosynthesis in Allobacillus salarius

Class: Nucleotide-sugar biosynthesis. Proteins placed by automatic annotation (unreviewed entries).

Sub-pathway: UDP-N-acetyl-alpha-D-glucosamine from N-acetyl-alpha-D-glucosamine 1-phosphate
Step 1 of 1: UDP-N-acetylglucosamine diphosphorylase (EC 2.7.7.23); glucosamine-1-phosphate N-acetyltransferase (EC 2.3.1.157). Genes: glmU (FPQ13_10910, A0A556PBR6)
  N-acetyl-alpha-D-glucosamine 1-phosphate + UTP + H(+) = UDP-N-acetyl-alpha-D-glucosamine + diphosphate [RHEA:13509]
  alpha-D-glucosamine 1-phosphate + acetyl-CoA = N-acetyl-alpha-D-glucosamine 1-phosphate + CoA + H(+) [RHEA:13725]
